pyruvate decarboxylation to acetyl CoA

Organism: Zea mays P39
Source: MaizeGDB_E2P2_P39 E2P2 pathway table (computationally predicted pathway/genome database)

Reaction steps:
1. coenzyme A + a [pyruvate dehydrogenase E2 protein] N6-S-acetyldihydrolipoyl-L-lysine => acetyl-CoA + a [pyruvate dehydrogenase E2 protein] N6-dihydrolipoyl-L-lysine (EC 2.3.1.12; RXN0-1133)
   enzyme: dihydrolipoyllysine-residue acetyltransferase, encoded by Zm00040ab044090, Zm00040ab065160, Zm00040ab148710, Zm00040ab191260, Zm00040ab219370, Zm00040ab256380, Zm00040ab302730, Zm00040ab303890, Zm00040ab332200, Zm00040ab332850, Zm00040ab434370
   follows step 3
2. a [pyruvate dehydrogenase E2 protein] N6-dihydrolipoyl-L-lysine + NAD+ => a [pyruvate dehydrogenase E2 protein] N6-lipoyl-L-lysine + NADH + H+ (EC 1.8.1.4; RXN0-1132)
   enzyme: dihydrolipoyl dehydrogenase, encoded by Zm00040ab139850, Zm00040ab362400, Zm00040ab362780, Zm00040ab367800
3. pyruvate + a [pyruvate dehydrogenase E2 protein] N6-lipoyl-L-lysine + H+ => a [pyruvate dehydrogenase E2 protein] N6-S-acetyldihydrolipoyl-L-lysine + CO2 (EC 1.2.4.1; RXN0-1134)
   enzyme: pyruvate dehydrogenase (acetyl-transferring), encoded by Zm00040ab034130, Zm00040ab039130, Zm00040ab053730, Zm00040ab094360, Zm00040ab109680, Zm00040ab172260, Zm00040ab174460, Zm00040ab208110, Zm00040ab271080, Zm00040ab338550, Zm00040ab395490

Genes (26): Zm00040ab044090, Zm00040ab065160, Zm00040ab148710, Zm00040ab191260, Zm00040ab219370, Zm00040ab256380, Zm00040ab302730, Zm00040ab303890, Zm00040ab332200, Zm00040ab332850, Zm00040ab434370, Zm00040ab139850, Zm00040ab362400, Zm00040ab362780, Zm00040ab367800, Zm00040ab034130, Zm00040ab039130, Zm00040ab053730, Zm00040ab094360, Zm00040ab109680, Zm00040ab172260, Zm00040ab174460, Zm00040ab208110, Zm00040ab271080, Zm00040ab338550, Zm00040ab395490

Identifier: PYRUVDEHYD-PWY
Synonyms: pyruvate dehydrogenase complex; acetyl-CoA biosynthesis I (pyruvate dehydrogenase complex); pyruvic acid decarboxylation to acetyl CoA; pyruvate dehydrogenase system
Pathway class: Acetyl-CoA Biosynthesis; Carboxylic Acid Degradation
Linked pathways: pyruvate -> Glycolysis; acetyl-CoA -> TCA cycle
Evidence in the reference record: experimental

Summary (from the reference record of this pathway):
General Information: 2-Oxo acid dehydrogenase complexes convert 2-oxo acids to the corresponding acyl-CoA derivatives in an irreversible reaction. Five members of this family are known at present, including the pyruvate dehydrogenase complex, the 2-oxoglutarate dehydrogenase complex, the branched-chain α-keto acid dehydrogenase complex, the glycine dehydrogenase complex, and the acetoin dehydrogenase complex. The 2-oxo acid dehydrogenase complexes share a common structure. They consist of three main components, namely a 2-oxo acid dehydrogenase (E1), a dihydrolipoamide acyltransferase (E2), and dihydrolipoamide dehydrogenase (E3). Plants have two forms of pyruvate dehydrogenase complex, one in the plastid and the other in the mitochondrion. The two complexes have distinct physiological roles. The plastid pyruvate dehydrogenase complex provides the main acetyl-CoA source for de novo fatty acid biosynthesis (fatty acid biosynthesis initiation I). The mitochondrial complex provides acetyl-CoA for the TCA cycle II (plants and fungi) cycle and NADH for oxidative phosphorylation. Both complexes are feedback inhibited by acetyl-CoA and NADH. However the two complexes differ in other aspects of enzyme characteristics. The mitochondrial complex but not the plastid one is regulated by phosphorylation. The plastid complex requires higher Mg2+ concentration and more alkaline pH for maximal enzyme activity [PMID 12631264].
